A KEGG organism pathway
Organism: Shewanella inventionis (Prokaryotes > Bacteria > other Gammaproteobacteria > Shewanella)
The steps and any description are KEGG's general ones. This genome's genes are matched to them by orthology.

Genes:
* K8B83_19210: peptidyl-prolyl cis-trans isomerase [K03767; EC 5.2.1.8]

Name of this pathway: Viral life cycle - HIV-1 - Shewanella inventionis
KEGG pathway sinv03250
Class: Genetic Information Processing > Information processing in viruses
